Glutathione biosynthesis in Gossypium aridum

Class: Sulfur metabolism. Proteins placed by automatic annotation (unreviewed entries).

Other members. Genes: Goari_026286 (A0A7J8XBR0)
